# AT4G16150 targets

Organism: Arabidopsis thaliana
Source: PlantRegMap
Method: promoter scan with the factor's binding motif, no further support

Genes with the motif in their promoter (313):
ABCF2, ACA2, ADR1-L2, AGL102, AGL52, AGP1, AGP2, ALE2, APK2A, ARC5, ARLA1C, ARLA1D, ASAT1, AT1G04800, AT1G05020, AT1G05670, AT1G07870, AT1G09575, AT1G10090, AT1G10455, AT1G10865, AT1G10880, AT1G11330, AT1G12290, AT1G15405,
AT1G15410, AT1G15600, AT1G16000, AT1G17620, AT1G18910, AT1G19480, AT1G21380, AT1G21975, AT1G22570, AT1G23850, AT1G24200, AT1G25141, AT1G29000, AT1G29020, AT1G33860, AT1G43415, AT1G46696, AT1G47497, AT1G48280, AT1G48698, AT1G48740, AT1G51920, AT1G56612, AT1G58220, AT1G63950,
AT1G64235, AT1G65510, AT1G66360, AT1G70590, AT1G70790, AT1G71070, AT1G71865, AT1G72210, AT1G72690, AT1G73875, AT1G77480, AT1G78070, AT1G78750, AT1G78790, AT2G02370, AT2G04045, AT2G05050, AT2G05810, AT2G07695, AT2G17723, AT2G18570, AT2G20613, AT2G21120, AT2G21190, AT2G21500,
AT2G24580, AT2G25830, AT2G27850, AT2G30190, AT2G34910, AT2G39130, AT2G39260, AT2G39270, AT2G44198, AT2G44200, AT2G44660, AT2G44850, AT2G45590, AT2G45820, AT2G46735, AT2G46900, AT2G46930, AT2G47780, AT2G48000, AT3G03130, AT3G03140, AT3G03702, AT3G04330, AT3G04450, AT3G05340,
AT3G06750, AT3G06780, AT3G07195, AT3G07400, AT3G08780, AT3G08790, AT3G09505, AT3G09620, AT3G11350, AT3G14330, AT3G14340, AT3G15251, AT3G15534, AT3G21320, AT3G22410, AT3G25400, AT3G27140, AT3G30820, AT3G42380, AT3G42660, AT3G51238, AT3G52220, AT3G52230, AT3G54360, AT3G55710,
AT3G55900, AT3G55910, AT3G61260, AT3G62180, AT3G62190, AT4G02830, AT4G04078, AT4G04402, AT4G04632, AT4G08260, AT4G10070, AT4G12740, AT4G14165, AT4G14370, AT4G21705, AT4G26555, AT4G27480, AT4G27654, AT4G28085, AT4G29370, AT4G30390, AT4G30780, AT4G30872, AT4G31360, AT4G35530,
AT4G37230, AT4G37510, AT4G37553, AT4G37682, AT4G38330, AT4G38700, AT4G39550, AT5G03560, AT5G03580, AT5G04710, AT5G06370, AT5G09560, AT5G09710, AT5G09711, AT5G13130, AT5G16350, AT5G16360, AT5G16550, AT5G17110, AT5G17510, AT5G18790, AT5G18800, AT5G22040, AT5G22730, AT5G23690,
AT5G26717, AT5G27395, AT5G29210, AT5G34871, AT5G37667, AT5G37910, AT5G38890, AT5G39645, AT5G42740, AT5G43550, AT5G44310, AT5G44630, AT5G46170, AT5G46320, AT5G47700, AT5G50880, AT5G52750, AT5G58120, AT5G59613, AT5G62340, AT5G62360, AT5G63168, AT5G63380, ATDUF1, ATE1,
ATGSTF13, ATMG01280, AtMT4a, AUG5, AVP1, BBX9, BGLU5, BZIP24, BZIP28, CAX3, CBL9, CCA1, CCS, CDPK6, CIB22, CIPK13, CLPP5, CML23, CMT3, CNGC7, COX19-2, cpHsc70-2, CRLK2, CYCD3;2, CYCD3;3,
CYP71A16, CYP82C3, DBE1, DBR1, DEG3, DGAT3, DGK1, DREB2A, DREB2B, ECH2, EDA9, EIF4B1, EMB2024, ERD7, ERD9, ERF6, FER2, FER3, FIB4, G6PD6, GBF4, GH9A4, GH9B6, GPX8, GRF8,
GRV2, hemb2, HOG1, ISA1, JAZ5, LBD41, LDOX, LSH5, MCM3, MIOX2, MIR472, MIR864, MYBR1, MYC2, NAC062, NPX1, NTM1, NUDT21, NVL, OVA4, PAHX, PAP18, PBB1, PDX1.2, PFS2,
PGR5-LIKE A, PI4K GAMMA 4, POR C, PP2-A6, PP2-B10, PRA8, PRF3, RAD23C, RALFL32, RALFL33, RKF3, RKP, RSZ22, RTFL10, RUL1, SCAMP2, SCPL19, SEC15B, SEP2, SEP3, SFC, SHL1, SIB2, SKIP2, TAF4B,
TAPX, TBP1, TGG2, THO5, TIM, TOP1BETA, UBP13, UBQ11, UGT71C3, VLN2, VTI1B, XLG3, XRCC2

Family: CAMTA
Product: calmodulin-binding transcription activator 5
